Organism: Ornithinimicrobium avium. Proteins placed by automatic annotation (unreviewed entries).

Sub-pathway: L-seryl-tRNA(Sec) from L-serine and tRNA(Sec)
Step 1 of 1: serine--tRNA ligase (EC 6.1.1.11). Genes: serS (DV701_13460, A0A345NPN4)
  tRNA(Ser) + L-serine + ATP = L-seryl-tRNA(Ser) + AMP + diphosphate + H(+) [RHEA:12292]
  tRNA(Sec) + L-serine + ATP = L-seryl-tRNA(Sec) + AMP + diphosphate + H(+) [RHEA:42580]

Sub-pathway: selenocysteinyl-tRNA(Sec) from L-seryl-tRNA(Sec) (bacterial route)
Step 1 of 1: L-seryl-tRNA(Sec) selenium transferase (EC 2.9.1.1). Genes: selA (DV701_10795, A0A345NND7)
  L-seryl-tRNA(Sec) + selenophosphate + H(+) = L-selenocysteinyl-tRNA(Sec) + phosphate [RHEA:22728]

Pathway: selenocysteinyl-tRNA(Sec) biosynthesis (aminoacyl-trna biosynthesis) in Ornithinimicrobium avium.
